Protoheme biosynthesis in Nocardioides albertanoniae

Class: Porphyrin-containing compound metabolism. Proteins placed by automatic annotation (unreviewed entries).

Member: coproporphyrinogen III oxidase (coproporphyrin-forming) (EC 1.3.3.15). Genes: FB381_1058 (A0A543A3L7)
  coproporphyrinogen III + 3 O2 = coproporphyrin III + 3 H2O2 [RHEA:43436]
Member: coproporphyrin ferrochelatase (EC 4.99.1.9). Genes: cpfC (FB381_2255, A0A543A7C1)
  Fe-coproporphyrin III + 2 H(+) = coproporphyrin III + Fe(2+) [RHEA:49572]
